DDX25: predicted functional interactions
Reactome functional interaction network. Organism: Homo sapiens.

DDX25 has a predicted functional interaction (classifier score) with TDRD9 (0.89).